CDP-diacylglycerol biosynthesis in Camellia oleifera

Class: Phospholipid metabolism. Proteins placed by automatic annotation (unreviewed entries).

Sub-pathway: CDP-diacylglycerol from sn-glycerol 3-phosphate
Step 1 of 3: glycerol-3-phosphate 1-O-acyltransferase (EC 2.3.1.15). Genes: A0A2U7MNS6
  sn-glycerol 3-phosphate + an acyl-CoA = a 1-acyl-sn-glycero-3-phosphate + CoA [RHEA:15325]
Step 2 of 3: 1-acylglycerol-3-phosphate O-acyltransferase (EC 2.3.1.51). Genes: L0HQD1
  a 1-acyl-sn-glycero-3-phosphate + an acyl-CoA = a 1,2-diacyl-sn-glycero-3-phosphate + CoA [RHEA:19709]
